diphthamide biosynthesis II (eukaryotes)

Organism: Zea mays M162W
Source: MaizeGDB_E2P2_M162W E2P2 pathway table (computationally predicted pathway/genome database)

Identifier: PWY-7546
Pathway class: Diphthamide Biosynthesis
Evidence in the reference record: computational

Reactions in order:
1. S-adenosyl-L-methionine + an L-histidine-[translation elongation factor 2] => a 2-[(3S)-3-amino-3-carboxypropyl]-L-histidine-[translation elongation factor 2] + S-methyl-5'-thioadenosine + H+ (EC 2.5.1.108; RXN-11371)
   enzyme: 2-(3-amino-3-carboxypropyl)histidine synthase, encoded by Zm00033ab067260, Zm00033ab273970, Zm00033ab291980, Zm00033ab411470
2. 4 S-adenosyl-L-methionine + a 2-[(3S)-3-amino-3-carboxypropyl]-L-histidine-[translation elongation factor 2] => a diphthine methyl ester-[translation elongation factor 2] + 4 S-adenosyl-L-homocysteine + 3 H+ (EC 2.1.1.314; RXN-15775)
   enzyme: diphthine methyl ester synthase, encoded by Zm00033ab018270
3. a diphthine methyl ester-[translation elongation factor 2] + H2O => a diphthine-[translation elongation factor 2] + methanol + H+ (EC 3.1.1.97; RXN-15776)
   enzyme: methylated diphthine methylhydrolase, encoded by Zm00033ab451390
4. a diphthine-[translation elongation factor 2] + ammonium + ATP => H+ + a diphthamide-[translation elongation factor 2] + AMP + diphosphate (EC 6.3.1.14; DIPHTINE--AMMONIA-LIGASE-RXN)
   enzyme: diphthine--ammonia ligase, encoded by Zm00033ab273660

Genes (7): Zm00033ab067260, Zm00033ab273970, Zm00033ab291980, Zm00033ab411470, Zm00033ab018270, Zm00033ab451390, Zm00033ab273660
